Pathway: Ribosome biogenesis in eukaryotes - Dickeya lacustris
KEGG pathway dlc03008
Organism: Dickeya lacustris (Prokaryotes > Bacteria > Enterobacteria > Dickeya)
Derived from the reference map by orthology, which does not show that the pathway is active here.
Class: Genetic Information Processing > Translation

## Genes
* rnc (O1Q98_06700): ribonuclease III [K03685; EC 3.1.26.3]
* orn (O1Q98_13960): oligoribonuclease [K13288; EC 3.1.-.-]
